Clusters of the STRING functional association network
Organism: Aegilops tauschii
Each line gives the genes, then the name.

A0A452XJ04 (Reverse transcriptase Ty1/copia-type domain-containing protein); A0A452XXJ4 (Integrase catalytic domain-containing protein); A0A452YWR4 (Uncharacterized protein); A0A453ACC8 (Reverse transcriptase Ty1/copia-type domain-containing protein); A0A453B0B0 (Uncharacterized protein); A0A453BN04 (Uncharacterized protein); A0A453DCC7 (Reverse transcriptase Ty1/copia-type domain-containing protein); A0A453EHX8 (Uncharacterized protein); A0A453F1T2 (Reverse transcriptase Ty1/copia-type domain-containing protein); A0A453FXJ5 (Uncharacterized protein); A0A453GGW6 (Uncharacterized protein); A0A453IHG4 (Reverse transcriptase Ty1/copia-type domain-containing protein); A0A453IVR9 (Uncharacterized protein); A0A453J8S5 (Uncharacterized protein); A0A453JNG2 (Reverse transcriptase Ty1/copia-type domain-containing protein); A0A453KX44 (Integrase catalytic domain-containing protein); A0A453L4I0 (Integrase catalytic domain-containing protein); A0A453M6S6 (Integrase catalytic domain-containing protein); A0A453P8L3 (Reverse transcriptase Ty1/copia-type domain-containing protein); A0A453QBS6 (Uncharacterized protein); A0A453QBU3 (Reverse transcriptase Ty1/copia-type domain-containing protein); A0A453QJT9 (Reverse transcriptase Ty1/copia-type domain-containing protein); A0A453R985 (Reverse transcriptase Ty1/copia-type domain-containing protein); A0A453SHY8 (Integrase catalytic domain-containing protein); A0A453SVI6 (Reverse transcriptase Ty1/copia-type domain-containing protein) -> Reverse transcriptase (RNA-dependent DNA polymerase), and Integrase, catalytic core
A0A452XJ04 (Reverse transcriptase Ty1/copia-type domain-containing protein); A0A452XXJ4 (Integrase catalytic domain-containing protein); A0A452YWR4 (Uncharacterized protein); A0A453B0B0 (Uncharacterized protein); A0A453BN04 (Uncharacterized protein); A0A453DCC7 (Reverse transcriptase Ty1/copia-type domain-containing protein); A0A453EHX8 (Uncharacterized protein); A0A453GGW6 (Uncharacterized protein); A0A453IHG4 (Reverse transcriptase Ty1/copia-type domain-containing protein); A0A453IVR9 (Uncharacterized protein); A0A453J8S5 (Uncharacterized protein); A0A453JNG2 (Reverse transcriptase Ty1/copia-type domain-containing protein); A0A453L4I0 (Integrase catalytic domain-containing protein); A0A453M6S6 (Integrase catalytic domain-containing protein); A0A453P8L3 (Reverse transcriptase Ty1/copia-type domain-containing protein); A0A453QBS6 (Uncharacterized protein); A0A453QJT9 (Reverse transcriptase Ty1/copia-type domain-containing protein); A0A453R985 (Reverse transcriptase Ty1/copia-type domain-containing protein); A0A453SHY8 (Integrase catalytic domain-containing protein); A0A453SVI6 (Reverse transcriptase Ty1/copia-type domain-containing protein) -> Reverse transcriptase (RNA-dependent DNA polymerase), and Integrase, catalytic core
A0A452XXJ4 (Integrase catalytic domain-containing protein); A0A452YWR4 (Uncharacterized protein); A0A453B0B0 (Uncharacterized protein); A0A453BN04 (Uncharacterized protein); A0A453EHX8 (Uncharacterized protein); A0A453GGW6 (Uncharacterized protein); A0A453J8S5 (Uncharacterized protein); A0A453JNG2 (Reverse transcriptase Ty1/copia-type domain-containing protein); A0A453M6S6 (Integrase catalytic domain-containing protein); A0A453P8L3 (Reverse transcriptase Ty1/copia-type domain-containing protein); A0A453QJT9 (Reverse transcriptase Ty1/copia-type domain-containing protein) -> Mixed, incl. Reverse transcriptase (RNA-dependent DNA polymerase), and Integrase, catalytic core
A0A452XXJ4 (Integrase catalytic domain-containing protein); A0A453B0B0 (Uncharacterized protein); A0A453BN04 (Uncharacterized protein); A0A453EHX8 (Uncharacterized protein); A0A453P8L3 (Reverse transcriptase Ty1/copia-type domain-containing protein) -> Reverse transcriptase (RNA-dependent DNA polymerase), and Integrase, catalytic core
A0A452XJ04 (Reverse transcriptase Ty1/copia-type domain-containing protein); A0A453IHG4 (Reverse transcriptase Ty1/copia-type domain-containing protein); A0A453IVR9 (Uncharacterized protein); A0A453QBS6 (Uncharacterized protein); A0A453SHY8 (Integrase catalytic domain-containing protein) -> Reverse transcriptase, RNA-dependent DNA polymerase, and Integrase, catalytic core
A0A453ACC8 (Reverse transcriptase Ty1/copia-type domain-containing protein); A0A453F1T2 (Reverse transcriptase Ty1/copia-type domain-containing protein); A0A453FXJ5 (Uncharacterized protein); A0A453KX44 (Integrase catalytic domain-containing protein); A0A453QBU3 (Reverse transcriptase Ty1/copia-type domain-containing protein) -> Reverse transcriptase, RNA-dependent DNA polymerase, and GAG-pre-integrase domain
A0A452XTJ6 (Uncharacterized protein); A0A453D0W1 (Reverse transcriptase Ty1/copia-type domain-containing protein); A0A453DS04 (Integrase catalytic domain-containing protein); A0A453EVF2 (Uncharacterized protein); A0A453L337 (Reverse transcriptase Ty1/copia-type domain-containing protein) -> GAG-pre-integrase domain, and Reverse transcriptase, RNA-dependent DNA polymerase
A0A453EUD4 (Reverse transcriptase Ty1/copia-type domain-containing protein); A0A453HZ26 (Reverse transcriptase Ty1/copia-type domain-containing protein); A0A453HZ38 (Reverse transcriptase Ty1/copia-type domain-containing protein); A0A453IMJ2 (Uncharacterized protein); A0A453S0B7 (Reverse transcriptase Ty1/copia-type domain-containing protein) -> Reverse transcriptase, RNA-dependent DNA polymerase
A0A452XIB8 (Reverse transcriptase Ty1/copia-type domain-containing protein); A0A453CRN0 (Reverse transcriptase Ty1/copia-type domain-containing protein); A0A453D913 (Reverse transcriptase Ty1/copia-type domain-containing protein); A0A453GPQ7 (Integrase catalytic domain-containing protein); A0A453IDZ6 (Reverse transcriptase Ty1/copia-type domain-containing protein); A0A453MBJ6 (Integrase catalytic domain-containing protein); A0A453ML02 (Integrase catalytic domain-containing protein); A0A453P3S6 (Integrase catalytic domain-containing protein) -> GAG-pre-integrase domain, and Reverse transcriptase, RNA-dependent DNA polymerase
A0A453E0J4 (Reverse transcriptase Ty1/copia-type domain-containing protein); A0A453JV21 (Reverse transcriptase Ty1/copia-type domain-containing protein); A0A453LMU1 (CCHC-type domain-containing protein); A0A453RW19 (CCHC-type domain-containing protein); A0A453T3F1 (Uncharacterized protein) -> Mixed, incl. DNA integration, and Retrotransposon gag domain
A0A452YXE0 (RNase H domain-containing protein); A0A452ZT42 (Sulfhydryl oxidase); A0A453DS22 (Thioredoxin domain-containing protein); A0A453FMY6 (alpha-1,2-Mannosidase); A0A453PKQ9 (alpha-1,2-Mannosidase); A0A453PQZ3 (Remorin_C domain-containing protein); A0A453QX02 (Thioredoxin domain-containing protein) -> Mixed, incl. Protein demannosylation, and Thiol oxidase activity
A0A453FRD1 (Integrase catalytic domain-containing protein); A0A453FTH4 (Reverse transcriptase Ty1/copia-type domain-containing protein); A0A453GS25 (Reverse transcriptase Ty1/copia-type domain-containing protein); A0A453H4N3 (Uncharacterized protein); A0A453JG72 (Uncharacterized protein) -> Reverse transcriptase, RNA-dependent DNA polymerase, and Integrase, catalytic core
A0A452XI77 (Uncharacterized protein); A0A453IE88 (Integrase catalytic domain-containing protein); A0A453JK98 (Reverse transcriptase Ty1/copia-type domain-containing protein); A0A453LP72 (Reverse transcriptase Ty1/copia-type domain-containing protein); A0A453Q422 (Integrase catalytic domain-containing protein); A0A453SJJ3 (Reverse transcriptase Ty1/copia-type domain-containing protein) -> Mixed, incl. P protein C-terminus, and DDE transposase retroviral integrase sub-family
A0A452XEN1 (Integrase catalytic domain-containing protein); A0A452XPF1 (Uncharacterized protein); A0A453ABM7 (Uncharacterized protein); A0A453BBK5 (Uncharacterized protein); A0A453BKQ4 (Integrase catalytic domain-containing protein); A0A453BM80 (Gag_pre-integrs domain-containing protein); A0A453DI63 (Uncharacterized protein); A0A453GJ50 (Uncharacterized protein); A0A453PIG6 (CCHC-type domain-containing protein); A0A453S6A2 (CCHC-type domain-containing protein) -> Mixed, incl. GAG-pre-integrase domain, and Integrase, catalytic core
A0A452XEN1 (Integrase catalytic domain-containing protein); A0A452XPF1 (Uncharacterized protein); A0A453BBK5 (Uncharacterized protein); A0A453PIG6 (CCHC-type domain-containing protein); A0A453S6A2 (CCHC-type domain-containing protein) -> Collagen formation, and Gag-polypeptide of LTR copia-type
A0A452XUW1 (Myb-like domain-containing protein); A0A452Y668 (PRA1 family protein); A0A452ZSD4 (Reticulon-like protein); A0A453A6N8 (Uncharacterized protein); A0A453A8F1 (Bidirectional sugar transporter SWEET); A0A453B5I5 (Uncharacterized protein); A0A453B5N2 (Uncharacterized protein); A0A453B5U5 (Uncharacterized protein); A0A453D6E6 (Uncharacterized protein); A0A453FW45 (Uncharacterized protein); A0A453I110 (DUF4371 domain-containing protein); A0A453LKA3 (Protein kinase domain-containing protein); A0A453LZ87 (Uncharacterized protein); A0A453LZ98 (Uncharacterized protein); A0A453M957 (Uncharacterized protein); A0A453NFJ0 (Phytocyanin domain-containing protein); A0A453SZZ6 (Uncharacterized protein) -> Mixed, incl. Protein PELPK2, and Early nodulin-like protein domain
A0A452Y668 (PRA1 family protein); A0A452ZSD4 (Reticulon-like protein); A0A453A8F1 (Bidirectional sugar transporter SWEET); A0A453B5I5 (Uncharacterized protein); A0A453B5N2 (Uncharacterized protein); A0A453B5U5 (Uncharacterized protein); A0A453D6E6 (Uncharacterized protein); A0A453I110 (DUF4371 domain-containing protein); A0A453LKA3 (Protein kinase domain-containing protein); A0A453LZ98 (Uncharacterized protein); A0A453M957 (Uncharacterized protein) -> Mixed, incl. Protein PELPK2, and PRA1 family protein
A0A453A8F1 (Bidirectional sugar transporter SWEET); A0A453B5N2 (Uncharacterized protein); A0A453D6E6 (Uncharacterized protein); A0A453I110 (DUF4371 domain-containing protein); A0A453LKA3 (Protein kinase domain-containing protein); A0A453M957 (Uncharacterized protein) -> Mixed, incl. Cellular response to water stimulus, and Sugar transport
A0A452XU69 (Retrotran_gag_3 domain-containing protein); A0A452YKJ9 (CCHC-type domain-containing protein); A0A453A679 (Uncharacterized protein); A0A453ED25 (Uncharacterized protein); A0A453L3W9 (Integrase catalytic domain-containing protein) -> Mixed, incl. Retrotransposon Copia-like, N-terminal, and Integrase, catalytic core
A0A452XUP8 (Uncharacterized protein); A0A452ZH94 (Uncharacterized protein); A0A453AA54 (Oxidored_FMN domain-containing protein); A0A453AET3 (Uncharacterized protein); A0A453AN41 (Thioredoxin domain-containing protein); A0A453BEX2 (Thioredoxin domain-containing protein); A0A453BIF0 (CAAD domain-containing protein); A0A453BMS8 (Glutaredoxin domain-containing protein); A0A453BN25 (Ferredoxin--NADP reductase, chloroplastic); A0A453BXQ7 (Ferredoxin); A0A453BYX4 (Cysteine synthase); A0A453C994 (Rhodanese domain-containing protein); A0A453D6W2 (Uncharacterized protein); A0A453F795 (Lactamase_B domain-containing protein); A0A453FL57 (Uncharacterized protein); A0A453FPG7 (EF-hand domain-containing protein); A0A453FZF2 (Ferredoxin); A0A453GPE8 (FMN_red domain-containing protein); A0A453H2M8 (2Fe-2S ferredoxin-type domain-containing protein); A0A453H3B3 (2Fe-2S ferredoxin-type domain-containing protein); A0A453HN31 (Pyr_redox_2 domain-containing protein); A0A453IDE6 (Uncharacterized protein); A0A453IPW9 (Uncharacterized protein); A0A453JNP9 (Glutaredoxin domain-containing protein); A0A453JNS0 (Glutaredoxin domain-containing protein); A0A453JQE1 (Sulfurtransferase); A0A453K240 (Glutaredoxin domain-containing protein); A0A453K287 (Glutaredoxin domain-containing protein); A0A453K2G4 (Glutaredoxin domain-containing protein); A0A453KUT5 (2Fe-2S ferredoxin-type domain-containing protein); A0A453LBB9 (Cysteine synthase); A0A453LM31 (NADPH--cytochrome P450 reductase); A0A453LZR2 (Ferredoxin--NADP reductase, chloroplastic); A0A453MPT3 (Ferredoxin--NADP reductase, chloroplastic); A0A453N2L6 (Nitroreductase domain-containing protein); A0A453NBZ2 (Pyr_redox_2 domain-containing protein); A0A453NE18 (Uncharacterized protein); A0A453NFK2 (Sulfurtransferase); A0A453PNW4 (PALP domain-containing protein); A0A453PRC7 (Uncharacterized protein); A0A453Q6B3 (Uncharacterized protein); A0A453QC93 (Ferredoxin--NADP reductase, chloroplastic); A0A453QRQ4 (Uncharacterized protein); A0A453R1I1 (2Fe-2S ferredoxin-type domain-containing protein); A0A453RMP7 (Uncharacterized protein); A0A453RZG0 (Uncharacterized protein); A0A453S4E8 (Ferredoxin); A0A453SD51 (PALP domain-containing protein); A0A453SUE2 (EF-hand domain-containing protein) -> Mixed, incl. Sulfur amino acid metabolism, and 2Fe-2S ferredoxin-type iron-sulfur binding domain
A0A452XUP8 (Uncharacterized protein); A0A452ZH94 (Uncharacterized protein); A0A453AA54 (Oxidored_FMN domain-containing protein); A0A453AET3 (Uncharacterized protein); A0A453AN41 (Thioredoxin domain-containing protein); A0A453BEX2 (Thioredoxin domain-containing protein); A0A453BN25 (Ferredoxin--NADP reductase, chloroplastic); A0A453BXQ7 (Ferredoxin); A0A453BYX4 (Cysteine synthase); A0A453D6W2 (Uncharacterized protein); A0A453F795 (Lactamase_B domain-containing protein); A0A453FL57 (Uncharacterized protein); A0A453FZF2 (Ferredoxin); A0A453GPE8 (FMN_red domain-containing protein); A0A453H2M8 (2Fe-2S ferredoxin-type domain-containing protein); A0A453H3B3 (2Fe-2S ferredoxin-type domain-containing protein); A0A453IDE6 (Uncharacterized protein); A0A453IPW9 (Uncharacterized protein); A0A453JQE1 (Sulfurtransferase); A0A453KUT5 (2Fe-2S ferredoxin-type domain-containing protein); A0A453LBB9 (Cysteine synthase); A0A453LM31 (NADPH--cytochrome P450 reductase); A0A453LZR2 (Ferredoxin--NADP reductase, chloroplastic); A0A453MPT3 (Ferredoxin--NADP reductase, chloroplastic); A0A453N2L6 (Nitroreductase domain-containing protein); A0A453NBZ2 (Pyr_redox_2 domain-containing protein); A0A453NE18 (Uncharacterized protein); A0A453NFK2 (Sulfurtransferase); A0A453PRC7 (Uncharacterized protein); A0A453Q6B3 (Uncharacterized protein); A0A453QC93 (Ferredoxin--NADP reductase, chloroplastic); A0A453QRQ4 (Uncharacterized protein); A0A453R1I1 (2Fe-2S ferredoxin-type domain-containing protein); A0A453RMP7 (Uncharacterized protein); A0A453S4E8 (Ferredoxin); A0A453SD51 (PALP domain-containing protein) -> Mixed, incl. 2Fe-2S ferredoxin-type iron-sulfur binding domain, and Flavoprotein pyridine nucleotide cytochrome reductase
A0A452XUP8 (Uncharacterized protein); A0A452ZH94 (Uncharacterized protein); A0A453AN41 (Thioredoxin domain-containing protein); A0A453BEX2 (Thioredoxin domain-containing protein); A0A453BN25 (Ferredoxin--NADP reductase, chloroplastic); A0A453BXQ7 (Ferredoxin); A0A453BYX4 (Cysteine synthase); A0A453D6W2 (Uncharacterized protein); A0A453F795 (Lactamase_B domain-containing protein); A0A453FL57 (Uncharacterized protein); A0A453FZF2 (Ferredoxin); A0A453H2M8 (2Fe-2S ferredoxin-type domain-containing protein); A0A453H3B3 (2Fe-2S ferredoxin-type domain-containing protein); A0A453JQE1 (Sulfurtransferase); A0A453LM31 (NADPH--cytochrome P450 reductase); A0A453LZR2 (Ferredoxin--NADP reductase, chloroplastic); A0A453MPT3 (Ferredoxin--NADP reductase, chloroplastic); A0A453NE18 (Uncharacterized protein); A0A453NFK2 (Sulfurtransferase); A0A453PRC7 (Uncharacterized protein); A0A453Q6B3 (Uncharacterized protein); A0A453QC93 (Ferredoxin--NADP reductase, chloroplastic); A0A453QRQ4 (Uncharacterized protein); A0A453R1I1 (2Fe-2S ferredoxin-type domain-containing protein); A0A453RMP7 (Uncharacterized protein); A0A453S4E8 (Ferredoxin); A0A453SD51 (PALP domain-containing protein) -> Mixed, incl. Flavoprotein pyridine nucleotide cytochrome reductase, and 2Fe-2S ferredoxin-type iron-sulfur binding domain
A0A452XUP8 (Uncharacterized protein); A0A452ZH94 (Uncharacterized protein); A0A453AN41 (Thioredoxin domain-containing protein); A0A453BEX2 (Thioredoxin domain-containing protein); A0A453BN25 (Ferredoxin--NADP reductase, chloroplastic); A0A453BYX4 (Cysteine synthase); A0A453D6W2 (Uncharacterized protein); A0A453F795 (Lactamase_B domain-containing protein); A0A453FZF2 (Ferredoxin); A0A453H3B3 (2Fe-2S ferredoxin-type domain-containing protein); A0A453JQE1 (Sulfurtransferase); A0A453LZR2 (Ferredoxin--NADP reductase, chloroplastic); A0A453MPT3 (Ferredoxin--NADP reductase, chloroplastic); A0A453NFK2 (Sulfurtransferase); A0A453PRC7 (Uncharacterized protein); A0A453Q6B3 (Uncharacterized protein); A0A453QC93 (Ferredoxin--NADP reductase, chloroplastic); A0A453QRQ4 (Uncharacterized protein); A0A453RMP7 (Uncharacterized protein); A0A453S4E8 (Ferredoxin); A0A453SD51 (PALP domain-containing protein) -> Mixed, incl. Ferredoxin--NADP reductase, and Sulfur amino acid metabolism
A0A452XUP8 (Uncharacterized protein); A0A452ZH94 (Uncharacterized protein); A0A453AN41 (Thioredoxin domain-containing protein); A0A453BEX2 (Thioredoxin domain-containing protein); A0A453BYX4 (Cysteine synthase); A0A453D6W2 (Uncharacterized protein); A0A453F795 (Lactamase_B domain-containing protein); A0A453FZF2 (Ferredoxin); A0A453JQE1 (Sulfurtransferase); A0A453NFK2 (Sulfurtransferase); A0A453Q6B3 (Uncharacterized protein); A0A453QRQ4 (Uncharacterized protein); A0A453RMP7 (Uncharacterized protein) -> Mixed, incl. Sulfide oxidation to sulfate, and Thiosulphate sulfurtransferase, conserved site
A0A453C7H4 (Uncharacterized protein); A0A453JNY4 (Uncharacterized protein); A0A453N304 (Uncharacterized protein); A0A453N326 (Uncharacterized protein); A0A453P0A6 (Uncharacterized protein) -> Glycosyltransferase family 17
A0A453BEX2 (Thioredoxin domain-containing protein); A0A453F795 (Lactamase_B domain-containing protein); A0A453JQE1 (Sulfurtransferase); A0A453NFK2 (Sulfurtransferase); A0A453RMP7 (Uncharacterized protein) -> Thiosulphate sulfurtransferase, conserved site, and Molybdopterin cofactor binding
A0A453B6E1 (AAI domain-containing protein); A0A453C6U2 (Protein kinase domain-containing protein); A0A453H3T2 (Uncharacterized protein); A0A453JXE7 (USP domain-containing protein); A0A453JYG1 (DUF629 domain-containing protein); A0A453K678 (Retrotrans_gag domain-containing protein); A0A453LCN1 (Uncharacterized protein); A0A453LDA0 (AAI domain-containing protein); A0A453N6B8 (AAI domain-containing protein); A0A453RQA2 (AAI domain-containing protein); A0A453SIE5 (Nudix hydrolase domain-containing protein) -> Mixed, incl. Domain of unknown function DUF629, and Protein LITTLE ZIPPER
A0A453B6E1 (AAI domain-containing protein); A0A453C6U2 (Protein kinase domain-containing protein); A0A453LDA0 (AAI domain-containing protein); A0A453N6B8 (AAI domain-containing protein); A0A453RQA2 (AAI domain-containing protein); A0A453SIE5 (Nudix hydrolase domain-containing protein) -> Mixed, incl. Nudix hydrolase 6-like, and Pollen exine formation
A0A452ZWA5 (Retrotran_gag_3 domain-containing protein); A0A452ZXK0 (Uncharacterized protein); A0A453AL25 (Uncharacterized protein); A0A453CKM4 (Uncharacterized protein); A0A453EE93 (Uncharacterized protein); A0A453G600 (Uncharacterized protein); A0A453HJP7 (Retrotran_gag_3 domain-containing protein); A0A453I9L7 (Uncharacterized protein); A0A453J6Q0 (WAT1-related protein); A0A453KC26 (Uncharacterized protein); A0A453MB99 (Uncharacterized protein); A0A453MVD8 (WAT1-related protein); A0A453PQB4 (Uncharacterized protein); A0A453Q748 (Retrotran_gag_3 domain-containing protein); A0A453RUL7 (Uncharacterized protein); A0A453T0V1 (Uncharacterized protein) -> Mixed, incl. Anaerobic respiration, and Gag-polypeptide of LTR copia-type
A0A452ZXK0 (Uncharacterized protein); A0A453AL25 (Uncharacterized protein); A0A453G600 (Uncharacterized protein); A0A453I9L7 (Uncharacterized protein); A0A453KC26 (Uncharacterized protein) -> Mixed, incl. ACT domain, and Endosulphine
A0A452ZWA5 (Retrotran_gag_3 domain-containing protein); A0A453EE93 (Uncharacterized protein); A0A453HJP7 (Retrotran_gag_3 domain-containing protein); A0A453J6Q0 (WAT1-related protein); A0A453PQB4 (Uncharacterized protein) -> Mixed, incl. Retrotransposon Copia-like, N-terminal, and Gag-polypeptide of LTR copia-type
A0A452XBN0 (Reverse transcriptase domain-containing protein); A0A452XF62 (Reverse transcriptase domain-containing protein); A0A452XMS6 (Integrase catalytic domain-containing protein); A0A452XPT5 (Integrase catalytic domain-containing protein); A0A452XPU9 (Uncharacterized protein); A0A452Z4F3 (Uncharacterized protein); A0A452ZYI2 (Integrase catalytic domain-containing protein); A0A453A0F2 (Integrase catalytic domain-containing protein); A0A453AMQ4 (Reverse transcriptase domain-containing protein); A0A453BEM2 (Chromo domain-containing protein); A0A453C2C0 (Uncharacterized protein); A0A453C5F0 (Uncharacterized protein); A0A453CRC1 (Integrase catalytic domain-containing protein); A0A453D0P3 (Reverse transcriptase domain-containing protein); A0A453D1X9 (Uncharacterized protein); A0A453DEU1 (Integrase catalytic domain-containing protein); A0A453DEV1 (Reverse transcriptase domain-containing protein); A0A453DFY0 (Integrase catalytic domain-containing protein); A0A453EC62 (Chromo domain-containing protein); A0A453ES16 (Reverse transcriptase domain-containing protein); A0A453FKD9 (RT_RNaseH_2 domain-containing protein); A0A453GHZ2 (Reverse transcriptase domain-containing protein); A0A453H8J2 (Reverse transcriptase domain-containing protein); A0A453HE54 (Integrase catalytic domain-containing protein); A0A453HXK3 (Uncharacterized protein); A0A453HXS9 (Reverse transcriptase domain-containing protein); A0A453I6G9 (Uncharacterized protein); A0A453I8C0 (Reverse transcriptase domain-containing protein); A0A453IF39 (Integrase_H2C2 domain-containing protein); A0A453JGS9 (Integrase catalytic domain-containing protein); A0A453JGT4 (Integrase catalytic domain-containing protein); A0A453KBC2 (Uncharacterized protein); A0A453LC63 (Reverse transcriptase domain-containing protein); A0A453LS40 (Reverse transcriptase domain-containing protein); A0A453LX27 (Reverse transcriptase domain-containing protein); A0A453M852 (RT_RNaseH_2 domain-containing protein); A0A453NCV8 (Reverse transcriptase domain-containing protein); A0A453NCY0 (Integrase catalytic domain-containing protein); A0A453NXT5 (Uncharacterized protein); A0A453NYB6 (Integrase catalytic domain-containing protein); A0A453PBY5 (Reverse transcriptase domain-containing protein); A0A453PNP6 (Reverse transcriptase domain-containing protein); A0A453QY43 (Reverse transcriptase domain-containing protein); A0A453RBY7 (Integrase catalytic domain-containing protein); A0A453RCQ9 (RT_RNaseH_2 domain-containing protein); A0A453RDA5 (Integrase catalytic domain-containing protein); A0A453RS25 (Integrase catalytic domain-containing protein); A0A453RTK7 (RT_RNaseH_2 domain-containing protein); A0A453SUM9 (Reverse transcriptase domain-containing protein); A0A453T401 (Integrase catalytic domain-containing protein) -> Reverse transcriptase/Diguanylate cyclase domain, and Integrase, catalytic core
A0A452XBN0 (Reverse transcriptase domain-containing protein); A0A452XF62 (Reverse transcriptase domain-containing protein); A0A452XMS6 (Integrase catalytic domain-containing protein); A0A452XPT5 (Integrase catalytic domain-containing protein); A0A452XPU9 (Uncharacterized protein); A0A452Z4F3 (Uncharacterized protein); A0A453A0F2 (Integrase catalytic domain-containing protein); A0A453AMQ4 (Reverse transcriptase domain-containing protein); A0A453C5F0 (Uncharacterized protein); A0A453D1X9 (Uncharacterized protein); A0A453DEU1 (Integrase catalytic domain-containing protein); A0A453DFY0 (Integrase catalytic domain-containing protein); A0A453ES16 (Reverse transcriptase domain-containing protein); A0A453FKD9 (RT_RNaseH_2 domain-containing protein); A0A453GHZ2 (Reverse transcriptase domain-containing protein); A0A453H8J2 (Reverse transcriptase domain-containing protein); A0A453HE54 (Integrase catalytic domain-containing protein); A0A453HXK3 (Uncharacterized protein); A0A453HXS9 (Reverse transcriptase domain-containing protein); A0A453I6G9 (Uncharacterized protein); A0A453I8C0 (Reverse transcriptase domain-containing protein); A0A453IF39 (Integrase_H2C2 domain-containing protein); A0A453JGS9 (Integrase catalytic domain-containing protein); A0A453JGT4 (Integrase catalytic domain-containing protein); A0A453KBC2 (Uncharacterized protein); A0A453LC63 (Reverse transcriptase domain-containing protein); A0A453LS40 (Reverse transcriptase domain-containing protein); A0A453LX27 (Reverse transcriptase domain-containing protein); A0A453M852 (RT_RNaseH_2 domain-containing protein); A0A453NCV8 (Reverse transcriptase domain-containing protein); A0A453NCY0 (Integrase catalytic domain-containing protein); A0A453NXT5 (Uncharacterized protein); A0A453NYB6 (Integrase catalytic domain-containing protein); A0A453PBY5 (Reverse transcriptase domain-containing protein); A0A453PNP6 (Reverse transcriptase domain-containing protein); A0A453QY43 (Reverse transcriptase domain-containing protein); A0A453RCQ9 (RT_RNaseH_2 domain-containing protein); A0A453RS25 (Integrase catalytic domain-containing protein); A0A453RTK7 (RT_RNaseH_2 domain-containing protein); A0A453SUM9 (Reverse transcriptase domain-containing protein); A0A453T401 (Integrase catalytic domain-containing protein) -> Reverse transcriptase/Diguanylate cyclase domain, and Integrase, catalytic core
